One subsystem of Path2Models BMID000000141145, a genome-scale metabolic model of Tetrahymena thermophila (strain SB210): 1 reaction and 1 gene.
The model assigns no subsystems; reactions are grouped by the KEGG pathway of their KEGG reaction, so a group may be only a fragment of its pathway. Arrows are two-way because the pipeline did not curate directions.

reaction | equation | compartment | EC | gene rule | PMID
farnesyl-diphosphate:farnesyl-diphosphate farnesyltransferase | 2 Farnesyl diphosphate <=> diphosphate(3-) + presqualene diphosphate | intracellular | 2.5.1.-, 2.5.1.103, 2.5.1.21, 2.5.1.96 | TTHERM_00382150 | -

Subsystem: Carotenoid biosynthesis